Redox homeostasis > thiol-based redox regulation > thioredoxin activities > plastidial thioredoxin (WCRKC)
Oryza sativa Japonica Group, MapMan bin assignment (MapMan store resource 541)

Identifier: 10.4.3.9
Parent bin: Redox homeostasis > thiol-based redox regulation > thioredoxin activities

Genes assigned to this bin (2):
- LOC4330886 (thioredoxin-like 3-1, chloroplastic)
- LOC4331159 (thioredoxin-like 3-2, chloroplastic)
